Arginine and proline metabolism in Pseudomonas pohangensis DSM 17875
Subsystem of EMBL GEMs Pseudomonas pohangensis DSM 17875, a genome-scale metabolic model of Pseudomonas pohangensis DSM 17875. It holds 34 reactions and 37 genes.
The model file names no subsystems; reactions are grouped by the subsystem or pathway that their identifiers have in BiGG, VMH, KEGG or MetaCyc, so a group may be only a fragment of its pathway.

1. Acetylornithine deacetylase, EC 3.5.1.16
   N2-Acetyl-L-ornithine + H2O => Acetate + Ornithine  (cytosol)
   Genes: WP_090197371.1

2. Ornithine carbamoyltransferase, EC 2.1.3.3
   Carbamoyl phosphate + Ornithine <=> L-Citrulline + H+ + Phosphate  (cytosol)
   Genes: WP_090194719.1 or WP_090197309.1

3. Argininosuccinate synthase, EC 6.3.4.5
   L-Aspartate + ATP + L-Citrulline => AMP + N(omega)-(L-Arginino)succinate + H+ + Diphosphate  (cytosol)
   Genes: WP_090194710.1

4. Argininosuccinate lyase, EC 4.3.2.1
   N(omega)-(L-Arginino)succinate <=> L-Arginine + Fumarate  (cytosol)
   Genes: WP_090197583.1

5. Arginine decarboxylase, EC 4.1.1.19
   L-Arginine + H+ => Agmatine + CO2  (cytosol)
   Genes: WP_090193689.1 or WP_090199007.1

6. Arginine succinyltransferase, EC 2.3.1.109
   L-Arginine + Succinyl-CoA => Coenzyme A + H+ + N2-Succinyl-L-arginine  (cytosol)
   Genes: WP_090194804.1 and WP_090194807.1

7. Succinylarginine dihydrolase, EC 3.5.3.23
   2 H+ + 2 H2O + N2-Succinyl-L-arginine => CO2 + 2 Ammonium + N2-Succinyl-L-ornithine  (cytosol)
   Genes: WP_090194799.1

8. Succinylornithine transaminase, EC 2.6.1.81
   2-Oxoglutarate + N2-Succinyl-L-ornithine => L-Glutamate + N2-Succinyl-L-glutamate 5-semialdehyde  (cytosol)
   Genes: WP_090194809.1

9. N-acetylglutamate synthase, EC 2.3.1.1
   Acetyl-CoA + L-Glutamate => N-Acetyl-L-glutamate + Coenzyme A + H+  (cytosol)
   Genes: WP_090192922.1 or WP_090197368.1

10. Acetylglutamate kinase, EC 2.7.2.8
   N-Acetyl-L-glutamate + ATP => N-Acetyl-L-glutamyl 5-phosphate + ADP  (cytosol)
   Genes: WP_090198301.1

11. N-acetyl-g-glutamyl-phosphate reductase, EC 1.2.1.38
   N-Acetyl-L-glutamate 5-semialdehyde + Nicotinamide adenine dinucleotide phosphate + Phosphate <=> N-Acetyl-L-glutamyl 5-phosphate + H+ + Nicotinamide adenine dinucleotide phosphate - reduced  (cytosol)
   Genes: WP_090192635.1

12. Acetylornithine transaminase, EC 2.6.1.11
   N2-Acetyl-L-ornithine + 2-Oxoglutarate <=> N-Acetyl-L-glutamate 5-semialdehyde + L-Glutamate  (cytosol)
   Genes: WP_090194809.1

13. Glutamate 5-kinase, EC 2.7.2.11
   ATP + L-Glutamate => ADP + L-Glutamate 5-phosphate  (cytosol)
   Genes: WP_090192785.1

14. Glutamate-5-semialdehyde dehydrogenase, EC 1.2.1.41
   L-Glutamate 5-phosphate + H+ + Nicotinamide adenine dinucleotide phosphate - reduced => L-Glutamate 5-semialdehyde + Nicotinamide adenine dinucleotide phosphate + Phosphate  (cytosol)
   Genes: WP_090192723.1

15. L-glutamate 5-semialdehyde dehydratase (spontaneous)
   L-Glutamate 5-semialdehyde => 1-Pyrroline-5-carboxylate + H+ + H2O  (cytosol)
   Genes: none (spontaneous)

16. 1-pyrroline-5-carboxylate dehydrogenase, EC 1.5.1.12
   1-Pyrroline-5-carboxylate + 2 H2O + Nicotinamide adenine dinucleotide => L-Glutamate + H+ + Nicotinamide adenine dinucleotide - reduced  (cytosol)
   Genes: WP_090193502.1

17. 2-keto-4-methylthiobutyrate transamination, EC 2.6.1.5, 2.6.1.57
   L-Glutamate + 2-keto-4-methylthiobutyrate => 2-Oxoglutarate + L-Methionine  (cytosol)
   Genes: WP_090194383.1

18. 4-aminobutyrate transaminase, EC 2.6.1.19
   4-Aminobutanoate + 2-Oxoglutarate => L-Glutamate + Succinic semialdehyde  (cytosol)
   Genes: WP_090192563.1 or WP_090197689.1

19. Succinate-semialdehyde dehydrogenase (NAD), EC 1.2.1.24
   H2O + Nicotinamide adenine dinucleotide + Succinic semialdehyde => 2 H+ + Nicotinamide adenine dinucleotide - reduced + Succinate  (cytosol)
   Genes: WP_090192562.1 or WP_090196410.1 or WP_090198888.1

20. Succinate-semialdehyde dehydrogenase (NADP), EC 1.2.1.79
   H2O + Nicotinamide adenine dinucleotide phosphate + Succinic semialdehyde => 2 H+ + Nicotinamide adenine dinucleotide phosphate - reduced + Succinate  (cytosol)
   Genes: WP_090192562.1 or WP_090194314.1 or WP_090196410.1

21. Pyrroline-5-carboxylate reductase, EC 1.5.1.2
   1-Pyrroline-5-carboxylate + 2 H+ + Nicotinamide adenine dinucleotide phosphate - reduced => Nicotinamide adenine dinucleotide phosphate + L-Proline  (cytosol)
   Genes: WP_090196934.1

22. Proline dehydrogenase, EC 1.5.99.8
   Flavin adenine dinucleotide oxidized + L-Proline => 1-Pyrroline-5-carboxylate + Flavin adenine dinucleotide reduced + H+  (cytosol)
   Genes: WP_090193502.1

23. Succinylglutamic semialdehyde dehydrogenase, EC 1.2.1.71
   H2O + Nicotinamide adenine dinucleotide + N2-Succinyl-L-glutamate 5-semialdehyde => 2 H+ + Nicotinamide adenine dinucleotide - reduced + N2-Succinyl-L-glutamate  (cytosol)
   Genes: WP_090194802.1

24. Succinylglutamate desuccinylase, EC 3.5.1.96
   H2O + N2-Succinyl-L-glutamate => L-Glutamate + Succinate  (cytosol)
   Genes: WP_090194794.1

25. Ornithine cyclodeaminase, EC 4.3.1.12
   Ornithine => Ammonium + L-Proline  (cytosol)
   Genes: WP_090193494.1

26. Ornithine Decarboxylase, EC 4.1.1.17
   H+ + Ornithine => CO2 + Putrescine  (cytosol)
   Genes: WP_090192828.1

27. Spermidine synthase, EC 2.5.1.16
   S-Adenosylmethioninamine + Putrescine => 5-Methylthioadenosine + H+ + Spermidine  (cytosol)
   Genes: WP_090198770.1

28. 5  methylthioadenosine phosphorylase, EC 2.4.2.28
   5-Methylthioadenosine + Phosphate => Adenine + 5-Methylthio-5-deoxy-D-ribose 1-phosphate  (cytosol)
   Genes: WP_090195140.1

29. 5-methylthioribose-1-phosphate isomerase, EC 5.3.1.23
   5-Methylthio-5-deoxy-D-ribose 1-phosphate <=> 5-Methylthio-5-deoxy-D-ribulose 1-phosphate  (cytosol)
   Genes: WP_090194838.1

30. 5-Methylthio-5-deoxy-D-ribulose 1-phosphate dehydratase, EC 4.2.1.109
   5-Methylthio-5-deoxy-D-ribulose 1-phosphate => H2O + 2,3-diketo-5-methylthio-1-phosphopentane  (cytosol)

31. 2,3-diketo-5-methylthio-1-phosphopentane degradation reaction
   3 H2O + 2 Nicotinamide adenine dinucleotide + 2,3-diketo-5-methylthio-1-phosphopentane => Formate + 4 H+ + 2 Nicotinamide adenine dinucleotide - reduced + Phosphate + 2-keto-4-methylthiobutyrate  (cytosol)

32. Adenosylmethionine decarboxylase, EC 4.1.1.50
   S-Adenosyl-L-methionine + H+ => S-Adenosylmethioninamine + CO2  (cytosol)

33. Aminopeptidase (pro-gly)
   H2O + L-Prolinylglycine => Glycine + L-Proline  (cytosol)
   Genes: WP_090194348.1 or WP_090195616.1

34. Carbamoyl-phosphate synthase (glutamine-hydrolysing), EC 6.3.5.5
   2 ATP + L-Glutamine + H2O + Bicarbonate => 2 ADP + Carbamoyl phosphate + L-Glutamate + 2 H+ + Phosphate  (cytosol)
   Genes: WP_090192984.1 and WP_090192985.1

Genes: WP_090192563.1, WP_090197689.1, WP_090198301.1, WP_090192922.1, WP_090197368.1, WP_090197371.1, WP_090194809.1, WP_090192635.1, WP_090194348.1, WP_090195616.1, WP_090193689.1, WP_090199007.1, WP_090197583.1, WP_090194710.1, WP_090194804.1, WP_090194807.1, WP_090192984.1, WP_090192985.1, WP_090192723.1, WP_090192785.1, WP_090195140.1, WP_090194838.1, WP_090194719.1, WP_090197309.1, WP_090193494.1, WP_090192828.1, WP_090193502.1, WP_090196934.1, WP_090194799.1, WP_090194794.1, WP_090194802.1, WP_090198770.1, WP_090192562.1, WP_090196410.1, WP_090198888.1, WP_090194314.1, WP_090194383.1